Organism: Solanum tuberosum
Source: MapMan bin assignment (Mercator4 v7, UniTato)

1 (7):
Soltu.DM.06G016130, Soltu.DM.03G016860, Soltu.DM.06G016110, Soltu.DM.06G016080, Soltu.DM.11G008000, Soltu.DM.04G014290, Soltu.DM.05G009130

Stomatal closure signalling (2):
Soltu.DM.03G028480, Soltu.DM.08G002850

Hydrotropism (4):
Soltu.DM.03G027360 Soltu.DM.10G027290 Soltu.DM.04G010980 Soltu.DM.08G019420

MapMan bin: External stimuli response > water and drought
Identifier: 26.6
Parent bin: External stimuli response
Child terms with annotated genes: 26 > 6 > 1 (7); External stimuli response > water and drought > stomatal closure signalling (2); External stimuli response > water and drought > hydrotropism (4)
